Organism: Mus musculus (translated from human by orthology)
Evidence: text mining, prediction, high-throughput screens or automatic expansion of pathway diagrams; not curated as such by hand

Text-mined or predicted regulation:
1. Transcription factors without a cited paper, each regulates transcription of [this gene product]: Cebpa, Ctcf, Egr1, Ets1, Gata2, Sox2 [PAZAR, DoRothEA confidence D]; Glyr1 [ReMap, DoRothEA confidence D]; Myc [ENCODE-proximal]; Stat1 [ARACNe-GTEx, PAZAR, DoRothEA confidence D]

Target: Heatr1
Identifier: G3X9B1